MapMan bin: "metal handling > binding, chelation and storage"
Species: Chlamydomonas reinhardtii
Database: MapMan bin assignment (MapMan 3, JGI v5.5)
Identifier: 15.2
Parent bin: metal handling

Genes assigned to this bin (11):
CHLRE_02g082350v5 CHLRE_07g319500v5 CHLRE_09g387800v5 CHLRE_09g393150v5 CHLRE_11g467633v5 CHLRE_12g546550v5 CHLRE_13g574500v5 CHLRE_14g629960v5 CHLRE_16g685000v5 CHLRE_16g685050v5 CHLRE_16g685100v5
